One subsystem of EMBL GEMs Thermosipho melanesiensis BI429, a genome-scale metabolic model of Thermosipho melanesiensis BI429: 85 reactions and 53 genes.
The model file names no subsystems; reactions are grouped by the subsystem or pathway that their identifiers have in BiGG, VMH, KEGG or MetaCyc, so a group may be only a fragment of its pathway.

reaction | equation | compartment | EC | gene rule | PMID
Adenylate kinase | AMP + ATP <-> 2 ADP | cytosol | 2.7.4.3 | WP_012057196.1 | -
Adentylate kinase (GTP) | AMP + GTP <-> ADP + GDP | cytosol | 2.7.4.4 | WP_012056338.1 | -
Adenylate cyclase | ATP -> CAMP + Diphosphate | cytosol | 4.6.1.1 | WP_012056562.1 | -
3',5'-cyclic-nucleotide phosphodiesterase | CAMP + H2O -> AMP + H+ | cytosol | 3.1.4.53 | WP_012056974.1 | -
ADPribose diphosphatase | ADPribose + H2O -> AMP + 2 H+ + Alpha-D-Ribose 5-phosphate | cytosol | 3.6.1.13 | WP_012056783.1 or WP_012056848.1 | -
ATP amine hydrolysis (spontaneous) | ATP + H+ + H2O -> ITP + Ammonium | cytosol | 3.5.4.18 | none (spontaneous) | -
Nucleoside-triphosphatase (ITP) | H2O + ITP -> H+ + IDP + Phosphate | cytosol | 3.6.1.5 | WP_012057709.1 | -
Nucleoside triphosphate pyrophosphorylase (itp) | H2O + ITP -> H+ + IMP + Diphosphate | cytosol | 3.6.1.8 | WP_012056422.1 | -
5'-nucleotidase (IMP) | H2O + IMP -> Inosine + Phosphate | cytosol | 3.1.3.5 | WP_012056361.1 or WP_012057058.1 | -
Purine-nucleoside phosphorylase (Inosine) | Inosine + Phosphate <-> Hypoxanthine + Alpha-D-Ribose 1-phosphate | cytosol | 2.4.2.15 | WP_012057074.1 or WP_012057730.1 | -
Hypoxanthine dehydrogenase | H2O + Hypoxanthine + NAD+ -> H+ + NADH + Xanthine | cytosol | 1.17.1.4 | WP_012057528.1 or WP_012057928.1 or (WP_012057531.1 and WP_012057928.1) or (WP_012057529.1 and WP_012057531.1 and WP_012057928.1) or (WP_012057530.1 and WP_012057531.1 and WP_012057928.1) | -
Xanthine dehydrogenase | H2O + NAD+ + Xanthine -> H+ + NADH + Urate | cytosol | 1.17.1.4 | WP_012057528.1 or WP_012057928.1 or (WP_012057531.1 and WP_012057928.1) or (WP_012057529.1 and WP_012057531.1 and WP_012057928.1) or (WP_012057530.1 and WP_012057531.1 and WP_012057928.1) | -
Xanthine phosphoribosyltransferase | 5-Phospho-alpha-D-ribose 1-diphosphate + Xanthine -> Diphosphate + Xanthosine 5'-phosphate | cytosol | 2.4.2.8 | WP_012057764.1 | -
5'-nucleotidase (XMP) | H2O + Xanthosine 5'-phosphate -> Phosphate + Xanthosine | cytosol | 3.1.3.5 | WP_012056361.1 or WP_012057058.1 or WP_012057420.1 | -
Hypoxanthine phosphoribosyltransferase (Hypoxanthine) | Hypoxanthine + 5-Phospho-alpha-D-ribose 1-diphosphate -> IMP + Diphosphate | cytosol | 2.4.2.8 | WP_012057764.1 | -
Purine-nucleoside phosphorylase (Adenosine) | Adenosine + Phosphate <-> Adenine + Alpha-D-Ribose 1-phosphate | cytosol | 2.4.2.1 | WP_012057074.1 or WP_012057730.1 | -
Adenine deaminase | Adenine + H+ + H2O -> Hypoxanthine + Ammonium | cytosol | 3.5.4.2 | WP_012056826.1 or WP_012057929.1 | -
Adenine phosphoribosyltransferase | Adenine + 5-Phospho-alpha-D-ribose 1-diphosphate -> AMP + Diphosphate | cytosol | 2.4.2.8 | WP_041426124.1 | -
Purine-nucleoside phosphorylase (Deoxyadenosine) | Deoxyadenosine + Phosphate <-> 2-Deoxy-D-ribose 1-phosphate + Adenine | cytosol | 2.4.2.1 | WP_012057074.1 or WP_012057730.1 | -
Deoxyuridine phosphorylase | Deoxyuridine + Phosphate <-> 2-Deoxy-D-ribose 1-phosphate + Uracil | cytosol | 2.4.2.4 | - | -
Purine-nucleoside phosphorylase (Deoxyguanosine) | Deoxyguanosine + Phosphate <-> 2-Deoxy-D-ribose 1-phosphate + Guanine | cytosol | 2.4.2.4 | WP_012057074.1 or WP_012057730.1 | -
Thymidine phosphorylase | Phosphate + Thymidine <-> 2-Deoxy-D-ribose 1-phosphate + Thymine | cytosol | 2.4.2.4 | WP_012058033.1 | -
Guanine phosphoribosyltransferase | Guanine + 5-Phospho-alpha-D-ribose 1-diphosphate -> GMP + Diphosphate | cytosol | 2.4.2.8 | WP_041426124.1 | -
Guanylate kinase (GMP:ATP) | ATP + GMP <-> ADP + GDP | cytosol | 2.7.4.8 | WP_012056338.1 | -
5'-nucleotidase (GMP) | GMP + H2O -> Guanosine + Phosphate | cytosol | 3.1.3.5 | WP_012056361.1 or WP_012057058.1 or WP_012057420.1 | -
Purine-nucleoside phosphorylase (Guanosine) | Guanosine + Phosphate <-> Guanine + Alpha-D-Ribose 1-phosphate | cytosol | 2.4.2.15 | WP_012057074.1 or WP_012057730.1 | -
Uracil phosphoribosyltransferase | 5-Phospho-alpha-D-ribose 1-diphosphate + Uracil -> Diphosphate + UMP | cytosol | 2.4.2.9 | WP_012057600.1 or WP_012057624.1 | -
5'-nucleotidase (UMP) | H2O + UMP -> Phosphate + Uridine | cytosol | 3.1.3.5 | WP_012056361.1 or WP_012057058.1 or WP_012057274.1 or WP_012057420.1 | -
Uridine kinase  ATPUridine | ATP + Uridine -> ADP + H+ + UMP | cytosol | 2.7.1.48 | WP_012057571.1 or WP_012057961.1 | -
UMP kinase | ATP + UMP <-> ADP + UDP | cytosol | 2.7.4.4 | WP_012056710.1 or WP_012057825.1 | -
Uridine kinase (GTP:Uridine) | GTP + Uridine -> GDP + H+ + UMP | cytosol | 2.7.1.48 | WP_012057571.1 or WP_012057961.1 | -
Cytidylate kinase (CMP) | ATP + CMP <-> ADP + CDP | cytosol | 2.7.4.25 | WP_012057825.1 | -
Nucleoside-diphosphate kinase (ATP:CDP) | ATP + CDP <-> ADP + CTP | cytosol | 2.7.4.6 | WP_012056611.1 | -
Nucleoside-triphosphatase (CTP) | CTP + H2O -> CDP + H+ + Phosphate | cytosol | 3.6.1.5 | WP_012057709.1 | -
Ribonucleoside-diphosphate reductase (CDP) | CDP + Reduced thioredoxin -> DCDP + H2O + Oxidized thioredoxin | cytosol | 1.17.4.1 | WP_012056834.1 | -
Cytidylate kinase (dCMP) | ATP + DCMP <-> ADP + DCDP | cytosol | 2.7.4.25 | WP_012057825.1 | -
Nucleoside-diphosphate kinase (ATP:dCDP) | ATP + DCDP <-> ADP + DCTP | cytosol | 2.7.4.6 | WP_012056611.1 | -
Nucleoside triphosphate pyrophosphorylase (dctp) | DCTP + H2O -> DCMP + H+ + Diphosphate | cytosol | 3.6.1.65 | WP_012057722.1 | -
5'-nucleotidase (dCMP) | DCMP + H2O -> Deoxycytidine + Phosphate | cytosol | 3.1.3.89 | WP_012057058.1 or WP_012057420.1 | -
Deoxycytidine deaminase | Deoxycytidine + H+ + H2O -> Deoxyuridine + Ammonium | cytosol | 3.5.4.5 | WP_012057712.1 | -
Deoxyuridine kinase (ATP:Deoxyuridine) | ATP + Deoxyuridine -> ADP + DUMP + H+ | cytosol | 2.7.1.21 | WP_012057419.1 | -
5'-nucleotidase (dUMP) | DUMP + H2O -> Deoxyuridine + Phosphate | cytosol | 3.1.3.89 | WP_012057058.1 or WP_012057274.1 or WP_012057420.1 | -
Uridylate kinase (dUMP) | ATP + DUMP <-> ADP + DUDP | cytosol | 2.7.4.9 | WP_012056710.1 or WP_012057825.1 | -
Nucleoside-diphosphate kinase (ATP:dUDP) | ATP + DUDP <-> ADP + DUTP | cytosol | 2.7.4.6 | WP_012056611.1 | -
DUTP diphosphatase | DUTP + H2O -> DUMP + H+ + Diphosphate | cytosol | 3.6.1.23 | WP_012057722.1 | -
Nucleoside triphosphate pyrophosphorylase (ctp) | CTP + H2O -> CMP + H+ + Diphosphate | cytosol | 3.6.1.8 | WP_012057722.1 | -
Ribonucleoside triphosphate reductase  CTP | CTP + Reduced thioredoxin -> DCTP + H2O + Oxidized thioredoxin | cytosol | 1.17.4.2 | WP_012056832.1 | -
Diguanylate cyclase | 2 GTP -> 2 Diphosphate + Cyclic diguanosine monophosphate | cytosol | - | WP_012056320.1 or WP_012056496.1 or WP_012056846.1 or WP_012056974.1 or WP_012057075.1 or WP_012057552.1 or WP_012057732.1 or WP_012057839.1 or WP_041425955.1 or WP_077277074.1 or WP_077277075.1 or WP_077277080.1 | -
GTP diphosphohydrolase | GTP + 2 H2O -> GMP + 2 H+ + 2 Phosphate | cytosol | 3.6.1.5 | WP_012057524.1 | -
GTP amine hydrolysis (spontaneous) | GTP + H+ + H2O -> Ammonium + XTP | cytosol | - | none (spontaneous) | -
Nucleoside triphosphate pyrophosphorylase (xtp) | H2O + XTP -> H+ + Diphosphate + Xanthosine 5'-phosphate | cytosol | 3.6.1.66 | WP_012056422.1 | -
Linear diguanylate phosphodiesterase | H2O + 5-Phosphoguanylyl(3->5)guanosine -> 2 GMP + H+ | cytosol | - | - | -
Nucleoside-diphosphate kinase (ATP:GDP) | ATP + GDP <-> ADP + GTP | cytosol | 2.7.4.6 | WP_012056611.1 | -
Nucleoside-diphosphate kinase (ATP:UDP) | ATP + UDP <-> ADP + UTP | cytosol | 2.7.4.6 | WP_012056611.1 | -
Nucleoside triphosphate pyrophosphorylase (utp) | H2O + UTP -> H+ + Diphosphate + UMP | cytosol | 3.6.1.8 | WP_012057722.1 | -
Ribonucleoside triphosphate reductase  UTP | Reduced thioredoxin + UTP -> DUTP + H2O + Oxidized thioredoxin | cytosol | 1.17.4.2 | WP_012056832.1 | -
Nicotinate-nucleotide adenylyltransferase | ATP + H+ + Nicotinate D-ribonucleotide <-> Deamino-NAD+ + Diphosphate | cytosol | 2.7.7.18 | WP_041425919.1 | -
5'-nucleotidase (CMP) | CMP + H2O -> Cytidine + Phosphate | cytosol | 3.1.3.91 | WP_012056361.1 or WP_012057058.1 or WP_012057420.1 | -
Cytidine deaminase | Cytidine + H+ + H2O -> Ammonium + Uridine | cytosol | 3.5.4.5 | WP_012057712.1 | -
ATP:cytidine 5'-phosphotransferase | ATP + Cytidine -> ADP + CMP + H+ | cytosol | 2.7.1.48 | WP_012057571.1 | -
Cytidine kinase (GTP) | Cytidine + GTP -> CMP + GDP + H+ | cytosol | 2.7.1.48 | WP_012057571.1 or WP_012057961.1 | -
5'-nucleotidase (AMP) | AMP + H2O -> Adenosine + Phosphate | cytosol | 3.1.3.5 | WP_012056361.1 or WP_012057058.1 or WP_012057420.1 | -
Adenosine deaminase | Adenosine + H+ + H2O -> Inosine + Ammonium | cytosol | 3.5.4.4 | WP_012057769.1 | -
Nucleoside-triphosphatase (GTP) | GTP + H2O -> GDP + H+ + Phosphate | cytosol | 3.6.5.6 | WP_012057709.1 | -
Nucleoside triphosphate pyrophosphorylase (gtp) | GTP + H2O -> GMP + H+ + Diphosphate | cytosol | 3.6.1.8 | WP_012057722.1 | -
Nucleoside triphosphate pyrophosphorylase (atp) | ATP + H2O -> AMP + H+ + Diphosphate | cytosol | 3.6.1.8 | WP_012057722.1 | -
Nucleoside triphosphate tripolyhydrolase | GTP + H2O -> Guanosine + Inorganic triphosphate | cytosol | - | WP_012057572.1 | -
Ribonucleoside-diphosphate reductase (ADP) | ADP + Reduced thioredoxin -> DADP + H2O + Oxidized thioredoxin | cytosol | 1.17.4.1 | WP_012056834.1 | -
Deoxyadenylate kinase | ATP + DAMP <-> ADP + DADP | cytosol | 2.7.4.3 | WP_012057631.1 | -
Nucleoside-diphosphate kinase (ATP:dADP) | ATP + DADP <-> ADP + DATP | cytosol | 2.7.4.6 | WP_012056611.1 | -
Nucleoside triphosphate pyrophosphorylase (datp) | DATP + H2O -> DAMP + H+ + Diphosphate | cytosol | 3.6.1.19 | WP_012057722.1 | -
5'-nucleotidase (dAMP) | DAMP + H2O -> Deoxyadenosine + Phosphate | cytosol | 3.1.3.89 | WP_012057058.1 or WP_012057420.1 | -
Ribonucleoside-diphosphate reductase (GDP) | GDP + Reduced thioredoxin -> DGDP + H2O + Oxidized thioredoxin | cytosol | 1.17.4.1 | WP_012056834.1 | -
Nucleoside-diphosphate kinase (ATP:dGDP) | ATP + DGDP <-> ADP + DGTP | cytosol | 2.7.4.6 | WP_012056611.1 | -
Nucleoside triphosphate pyrophosphorylase (dgtp) | DGTP + H2O -> DGMP + H+ + Diphosphate | cytosol | 3.6.1.19 | WP_012057722.1 | -
5'-nucleotidase (dGMP) | DGMP + H2O -> Deoxyguanosine + Phosphate | cytosol | 3.1.3.89 | WP_012057058.1 or WP_012057420.1 | -
Nucleoside triphosphate tripolyhydrolase | DGTP + H2O -> Deoxyguanosine + Inorganic triphosphate | cytosol | 3.1.5.1 | WP_012057572.1 | -
Ribonucleoside-diphosphate reductase (UDP) | Reduced thioredoxin + UDP -> DUDP + H2O + Oxidized thioredoxin | cytosol | 1.17.4.1 | WP_012056834.1 | -
Ribonucleoside triphosphate reductase  ATP | ATP + Reduced thioredoxin -> DATP + H2O + Oxidized thioredoxin | cytosol | 1.17.4.2 | WP_012056832.1 | -
Ribonucleoside triphosphate reductase  GTP | GTP + Reduced thioredoxin -> DGTP + H2O + Oxidized thioredoxin | cytosol | 1.17.4.2 | WP_012056832.1 | -
DTMP kinase | ATP + DTMP <-> ADP + DTDP | cytosol | 2.7.4.9 | WP_012057149.1 | -
Nucleoside-diphosphate kinase (ATP:dTDP) | ATP + DTDP <-> ADP + DTTP | cytosol | 2.7.4.6 | WP_012056611.1 | -
Nucleoside triphosphate pyrophosphorylase (dttp) | DTTP + H2O -> DTMP + H+ + Diphosphate | cytosol | 3.6.1.19 | WP_012057722.1 | -
5'-nucleotidase (dTMP) | DTMP + H2O -> Phosphate + Thymidine | cytosol | 3.1.3.89 | WP_012057058.1 or WP_012057274.1 or WP_012057420.1 | -
Thymidine kinase (ATP:thymidine) | ATP + Thymidine -> ADP + DTMP + H+ | cytosol | 2.7.1.21 | WP_012057419.1 | -

Genes: WP_012057769.1, WP_012056826.1, WP_012057929.1, WP_012057196.1, WP_012056338.1, WP_012056562.1, WP_012056783.1, WP_012056848.1, WP_041426124.1, WP_012057712.1, WP_012057571.1, WP_012057961.1, WP_012057825.1, WP_012057631.1, WP_012056320.1, WP_012056496.1, WP_012056846.1, WP_012056974.1, WP_012057075.1, WP_012057552.1, WP_012057732.1, WP_012057839.1, WP_041425955.1, WP_077277074.1, WP_077277075.1, WP_077277080.1, WP_012057149.1, WP_012057419.1, WP_012057722.1, WP_012057524.1, WP_012057528.1, WP_012057928.1, WP_012057531.1, WP_012057529.1, WP_012057530.1, WP_012057764.1, WP_012056611.1, WP_041425919.1, WP_012057058.1, WP_012057274.1, WP_012057420.1, WP_012056361.1, WP_012057709.1, WP_012056422.1, WP_012057572.1, WP_012057074.1, WP_012057730.1, WP_012056834.1, WP_012056832.1, WP_012058033.1, WP_012056710.1, WP_012057600.1, WP_012057624.1

Subsystem: Nucleotide Salvage Pathway